Organism: Hordeum vulgare
Source: MapMan bin assignment (PLAZA 5.0)

FCP families (18):
Horvu_MOREX_1H01G398800, Horvu_MOREX_1H01G455400, Horvu_MOREX_1H01G495700, Horvu_MOREX_1H01G572300, Horvu_MOREX_2H01G382800, Horvu_MOREX_2H01G433800, Horvu_MOREX_2H01G554800, Horvu_MOREX_3H01G331600, Horvu_MOREX_3H01G355800, Horvu_MOREX_3H01G443700, Horvu_MOREX_3H01G501400, Horvu_MOREX_3H01G520200, Horvu_MOREX_3H01G540000, Horvu_MOREX_4H01G244600, Horvu_MOREX_5H01G570900, Horvu_MOREX_5H01G724200, Horvu_MOREX_6H01G148100, Horvu_MOREX_6H01G356400

Subgroup 2 (1):
Horvu_MOREX_7H01G024600

MapMan bin: Protein modification > phosphorylation > protein aspartate phosphatase superfamily
Identifier: 18.4.26
Parent bin: Protein modification > phosphorylation
Child terms with annotated genes: Protein modification > phosphorylation > protein aspartate phosphatase superfamily > FCP phosphatase families (18); Protein modification > phosphorylation > protein aspartate phosphatase superfamily > phosphatase (EYA) (1)
